Gut microbiome atlas model msp_0199: Benzoate degradation
Organism: Muribaculaceae bacterium sp6 (metagenomic species pangenome msp_0199)
3 reactions.
The model file names no subsystems; reactions are grouped by the subsystem or pathway that their identifiers have in BiGG, VMH, KEGG or MetaCyc, so a group may be only a fragment of its pathway.

1. 2-hydroxymuconic semi-aldehyde (rxn01896), EC 3.7.1.9
   H2O + 2-Hydroxymuconic semialdehyde → Formate + H+ + Oxopent-4-enoate  (cytosol)

2. 4-Carboxymuconolactone carboxy-lyase (rxn02483), EC 4.1.1.44
   H+ + 4-Carboxymuconolactone ⇌ CO2 + 3-oxoadipate-enol-lactone  (cytosol)

3. 4-Carboxymethylbut-3-en-4-olide enol-lactonohydrolase (rxn02144), EC 3.1.1.24
   H2O + 3-oxoadipate-enol-lactone → H+ + 3-Oxoadipate  (cytosol)